Reactions with no subsystem in unclassified Bacteroides (metagenomic species pangenome msp_1904) (part 1 of 2)
Subsystem of Gut microbiome atlas model msp_1904, a genome-scale metabolic model of unclassified Bacteroides (metagenomic species pangenome msp_1904). It holds 322 reactions.

reaction | equation | compartment | EC | gene rule | PMID
Ferrocytochrome-c:hydrogen-peroxide oxidoreductase | H2O2 + 2 H+ + 2 Cytochrome c2+ => 2 H2O + 2 Cytochrome c3+ | cytosol | 1.11.1.5 | - | -
CoA:NAD+ oxidoreductase | NADH + H+ + CoA-disulfide => NAD + 2 CoA | cytosol | 1.8.1.14 | - | -
Triphosphate phosphohydrolase | Phosphate + PPi => H2O + Triphosphate | cytosol | 3.6.1.25, 3.6.1.1 | - | -
ATP:polyphosphate phosphotransferase | ADP + H+ + Triphosphate => ATP + PPi | cytosol | 2.7.4.1 | - | -
adenylate kinase (Inorganic triphosphate) | AMP + H+ + Triphosphate <=> ADP + PPi | cytosol | 2.7.4.3 | - | -
Adenosine 3',5'-bisphosphate 3'(2')-phosphohydrolase | H2O + Adenosine 3-5-bisphosphate => Phosphate + AMP + H+ | cytosol | 3.1.3.7 | - | -
Acetamide amidohydrolase | H2O + Acetamide => NH3 + Acetate | cytosol | 3.5.1.4 | - | -
Acetyl-CoA:glycine C-acetyltransferase | CoA + 2-Amino-acetoacetate => Acetyl-CoA + Glycine | cytosol | 2.3.1.29 | - | -
Acetyl-CoA:maltose O-acetyltransferase | Acetyl-CoA + Maltose => CoA + Acetyl-maltose | cytosol | 2.3.1.79 | - | -
KAS8 | 14 NADPH + Acetyl-CoA + 20 H+ + 7 Malonyl-CoA => 6 H2O + 14 NADP + 8 CoA + 7 CO2 + Palmitate | cytosol | 2.3.1.41 | - | -
b-ketoacyl synthetase (n-C14:0) | 12 NADPH + Acetyl-CoA + 17 H+ + 6 Malonyl-CoA => 5 H2O + 12 NADP + 7 CoA + 6 CO2 + Myristic acid | cytosol | 2.3.1.41 | - | -
Acyl-CoA:beta-D-galactoside 6-acetyltransferase | Acetyl-CoA + beta-D-Galactoside => CoA + 6-Acetyl-beta-D-galactoside | cytosol | 2.3.1.18 | - | -
D-glucose O-acetyltransferase | Acetyl-CoA + D-Glucose => CoA + 6-Acetyl-D-glucose | cytosol | 2.3.1.79 | - | -
b-ketoacyl synthetase (n-C18:0) | 16 NADPH + Acetyl-CoA + 23 H+ + 8 Malonyl-CoA => 7 H2O + 16 NADP + 9 CoA + 8 CO2 + ocdca | cytosol | 2.3.1.41 | - | -
fatty-acid-CoA ligase (octadecanoate transport via vectoral Co-A coupling) | ATP + CoA + H+ + ocdca => PPi + AMP + strcoa | cytosol | 6.2.1.3 | - | -
b-ketoacyl synthetase (n-C18:1) | 15 NADPH + Acetyl-CoA + 22 H+ + 8 Malonyl-CoA => 7 H2O + 15 NADP + 9 CoA + 8 CO2 + octadecenoate | cytosol | 2.3.1.41 | - | -
fatty-acid-CoA ligase (octadecenoate transport via vectoral Co-A coupling) | ATP + CoA + H+ + octadecenoate => PPi + AMP + Octadecenoyl-CoA | cytosol | 6.2.1.3 | - | -
b-ketoacyl synthetase (n-C16:1) | 13 NADPH + Acetyl-CoA + 19 H+ + 7 Malonyl-CoA => 6 H2O + 13 NADP + 8 CoA + 7 CO2 + hexadecenoate | cytosol | 2.3.1.41 | - | -
fatty-acid-CoA ligase (hexadecenoate transport via vectoral Co-A coupling) | ATP + CoA + H+ + hexadecenoate => PPi + AMP + Hexadecenoyl-CoA | cytosol | 6.2.1.3 | - | -
Biomass_Bacteria | 54.613 H2O + 59.98 ATP + 0.001787 NAD + 4.5e-05 NADH + 0.000335 NADPH + 0.000112 NADP + 0.000168 CoA + 0.01128 NH3 + 0.000223 FAD + 0.000223 Pyridoxal phosphate + 0.000223 S-Adenosyl-L-methionine + 0.000279 Acetyl-CoA + 0.2557 L-Glutamate + 0.000223 Heme + 0.003008 Mn2+ + 0.5953 Glycine + 0.003008 Zn2+ + 0.4991 L-Alanine + 0.2091 GTP + 0.3334 L-Lysine + 0.2342 L-Aspartate + 0.000223 GSH + 0.00376 Sulfate + 0.2874 L-Arginine + 0.1298 CTP + 0.2557 L-Glutamine + 0.2097 L-Serine + 0.000223 TPP + 0.003008 Cu2+ + 0.1493 L-Methionine + 0.1401 UTP + 0.004512 Ca2+ + 0.05523 L-Tryptophan + 0.18 L-Phenylalanine + 0.134 L-Tyrosine + 3.1e-05 Malonyl-CoA + 9.8e-05 Succinyl-CoA + 0.08899 L-Cysteine + 0.000223 Tetrahydrofolate + 0.004512 Cl- + 0.4378 L-Leucine + 0.02481 dATP + 0.03327 Putrescine + 0.0921 L-Histidine + 0.000223 5-10-Methylenetetrahydrofolate + 0.2148 L-Proline + 0.2342 L-Asparagine + 0.003008 Co2+ + 0.4119 L-Valine + 0.2465 L-Threonine + 0.000223 10-Formyltetrahydrofolate + 0.000223 Chorismate + 0.000223 Riboflavin + 0.02561 dGTP + 0.007519 Mg + 0.006744 Spermidine + 0.2823 L-Isoleucine + 0.000223 5-Methyltetrahydrofolate + 0.02561 dCTP + 0.02481 TTP + 0.000223 Siroheme + 5.5e-05 Bactoprenyl diphosphate + 0.006767 Fe2+ + 0.006767 fe3 + 0.001345 two linked disacharide tripeptide murein units (uncrosslinked, middle of chain) + 0.000605 two disacharide linked murein units, tripeptide crosslinked tetrapeptide (A2pm->D-ala) (middle of chain) + 0.005381 two linked disacharide tetrapeptide murein units (uncrosslinked, middle of chain) + 0.005448 two disacharide linked murein units, tetrapeptide corsslinked tetrapeptide (A2pm->D-ala) (middle of chain) + 0.000673 three disacharide linked murein units (tetrapeptide crosslinked tetrapeptide (A2pm->D-ala) & tetrapeptide corsslinked tetrapeptide (A2pm->D-ala)) (middle of chain) => 59.81 ADP + 58.8062 Phosphate + 0.7498 PPi + 59.81 H+ + Biomass | cytosol | - | - | -
Glycodeoxycholate amidohydrolase | H2O + Glycodeoxycholate <=> Glycine + Deoxycholate | cytosol | 3.5.1.24 | - | -
glycine-cleavage complex (lipoamide), mitochondrial | Glycine + H+ + Lipoamide <=> CO2 + S-aminomethyldihydrolipoamide | cytosol | 1.4.4.2 | - | -
glycine-cleavage system (lipoamide) irreversible, mitochondrial | Tetrahydrofolate + S-aminomethyldihydrolipoamide <=> NH3 + 5-10-Methylenetetrahydrofolate + Dihydrolipoamide | cytosol | 2.1.2.10 | - | -
5-Methyltetrahyfrofolate:(acceptor) oxidoreductase | 5-10-Methylenetetrahydrofolate + FADH2 <=> FAD + 5-Methyltetrahydrofolate | cytosol | 1.5.1.20, 1.7.99.5 | - | -
TMDSf | 5-10-Methylenetetrahydrofolate + dUMP + FMNH2 <=> FMN + Tetrahydrofolate + dTMP | cytosol | 2.1.1.45 | - | -
Dihydrolipoamide:NAD+ oxidoreductase | NAD + Dihydrolipoamide <=> NADH + H+ + Lipoamide | cytosol | 1.8.1.4 | - | -
thiazole phosphate synthesis (xylulose 5-phosphate), yeast-specific | Glycine + H+ + L-Cysteine + D-Xylulose5-phosphate + O-Acetyl-L-homoserine => 3 H2O + CO2 + NH3 + Pyruvate + Acetate + GABA + 4-Methyl-5--2-phosphoethyl-thiazole | cytosol | - | - | -
Cystathionine L-homocysteine-lyase (deaminating) | H2O + Cystathionine <=> NH3 + Pyruvate + Homocysteine | cytosol | 4.4.1.8 | - | -
2-Acetolactate pyruvate-lyase (carboxylating) | TPP + ALCTT <=> Pyruvate + 2-Hydroxyethyl-ThPP | cytosol | 2.2.1.6 | - | -
rxn90004 | Pyruvate + dCTP <=> Phosphoenolpyruvate + dCDP | cytosol | 2.7.1.40 | - | -
CTP:pyruvate O2-phosphotransferase | Phosphoenolpyruvate + CDP => Pyruvate + CTP | cytosol | 2.7.1.40 | - | -
rxn90005 | Pyruvate + TTP <=> Phosphoenolpyruvate + dTDP | cytosol | 2.7.1.40 | - | -
UTP:pyruvate O2-phosphotransferase | UDP + Phosphoenolpyruvate => Pyruvate + UTP | cytosol | 2.7.1.40 | - | -
UTP:D-fructose-6-phosphate 1-phosphotransferase | UTP + D-fructose-6-phosphate => UDP + D-fructose-1,6-bisphosphate | cytosol | 2.7.1.11 | - | -
UTP:Sedoheptulose 7-phosphate 1-phosphotransferase | UTP + Sedoheptulose7-phosphate => UDP + Sedoheptulose 1,7-bisphosphate | cytosol | 2.7.1.11 | - | -
UDP-N-acetylglucosamine diphosphorylase | UTP + N-Acetyl-D-glucosamine1-phosphate <=> PPi + UDP-N-acetyl-D-galactosamine | cytosol | 2.7.7.23 | - | -
ITP:pyruvate O2-phosphotransferase | Phosphoenolpyruvate + IDP => Pyruvate + ITP | cytosol | 2.7.1.40 | - | -
ITP:D-fructose-6-phosphate 1-phosphotransferase | ITP + D-fructose-6-phosphate => IDP + D-fructose-1,6-bisphosphate | cytosol | 2.7.1.11 | - | -
adentylate kinase (ITP) | AMP + ITP <=> ADP + IDP | cytosol | 2.7.4.3 | - | -
ITP:Sedoheptulose 7-phosphate 1-phosphotransferase | ITP + Sedoheptulose7-phosphate => IDP + Sedoheptulose 1,7-bisphosphate | cytosol | 2.7.1.11 | - | -
CTP:D-fructose-6-phosphate 1-phosphotransferase | CTP + D-fructose-6-phosphate => CDP + D-fructose-1,6-bisphosphate | cytosol | 2.7.1.11 | - | -
CTP:Sedoheptulose 7-phosphate 1-phosphotransferase | CTP + Sedoheptulose7-phosphate => CDP + Sedoheptulose 1,7-bisphosphate | cytosol | 2.7.1.11 | - | -
CDP-diacylglycerol synthetase (n-C12:0) | CTP + 1,2-didodecanoyl-sn-glycerol 3-phosphate <=> PPi + CDP-1,2-didodecanoylglycerol | cytosol | 2.7.7.41 | - | -
CDP-diacylglycerol synthetase (n-C14:0) | CTP + 1,2-ditetradecanoyl-sn-glycerol 3-phosphate <=> PPi + CDP-1,2-ditetradecanoylglycerol | cytosol | 2.7.7.41 | - | -
CDP-diacylglycerol synthetase (n-C14:1) | CTP + 1,2-ditetradec-7-enoyl-sn-glycerol 3-phosphate <=> PPi + CDP-1,2-ditetradec-7-enoylglycerol | cytosol | 2.7.7.41 | - | -
CDP-diacylglycerol synthetase (n-C16:0) | CTP + 1,2-dihexadecanoyl-sn-glycerol 3-phosphate <=> PPi + CDP-1,2-dihexadecanoylglycerol | cytosol | 2.7.7.41 | - | -
CDP-diacylglycerol synthetase (n-C16:1) | CTP + 1,2-dihexadec-9-enoyl-sn-glycerol 3-phosphate <=> PPi + CDP-1,2-dihexadec-9-enoylglycerol | cytosol | 2.7.7.41 | - | -
CDP-diacylglycerol synthetase (n-C18:0) | CTP + 1,2-dioctadecanoyl-sn-glycerol 3-phosphate <=> PPi + CDP-1,2-dioctadecanoylglycerol | cytosol | 2.7.7.41 | - | -
CDP-diacylglycerol synthetase (n-C18:1) | CTP + 1,2-dioctadec-11-enoyl-sn-glycerol 3-phosphate <=> PPi + CDP-1,2-dioctadec-11-enoylglycerol | cytosol | 2.7.7.41 | - | -
ribonucleoside-triphosphate reductase (CTP) (flavodoxin) | CTP + flavodoxin (reduced) <=> H2O + dCTP + flavodoxin (oxidized) | cytosol | - | - | -
flavodoxin reductase (NADPH) | NADPH + H+ + flavodoxin (oxidized) <=> NADP + flavodoxin (reduced) | cytosol | 1.18.1.2 | - | -
ribonucleoside-triphosphate reductase (ATP) (flavodoxin) | ATP + flavodoxin (reduced) <=> H2O + dATP + flavodoxin (oxidized) | cytosol | - | - | -
mevalonate kinase (ctp) | CTP + Mevalonic acid => CDP + 5-phosphomevalonate | cytosol | 2.7.1.36 | - | -
phosphopantothenate-cysteine ligase | CTP + L-Cysteine + 4-phosphopantothenate => Phosphate + H+ + CDP + (R)-4'-Phosphopantothenoyl-L-cysteine | cytosol | 6.3.2.5 | - | -
isoheptadecanoyl-phosphatidate cytidylyltransferase | CTP + 1,2-diisoheptadecanoyl-sn-glycerol 3-phosphate <=> PPi + CDP-1,2-diisoheptadecanoylglycerol | cytosol | 2.7.7.41 | - | -
anteisoheptadecanoyl-phosphatidate cytidylyltransferase | CTP + 1,2-dianteisoheptadecanoyl-sn-glycerol 3-phosphate <=> PPi + CDP-1,2-dianteisoheptadecanoylglycerol | cytosol | 2.7.7.41 | - | -
isotetradecanoyl-phosphatidate cytidylyltransferase | CTP + 1,2-diisotetradecanoyl-sn-glycerol 3-phosphate <=> PPi + CDP-1,2-diisotetradecanoylglycerol | cytosol | 2.7.7.41 | - | -
isopentadecanoyl-phosphatidate cytidylyltransferase | CTP + 1,2-diisopentadecanoyl-sn-glycerol 3-phosphate <=> PPi + CDP-1,2-diisopentadecanoylglycerol | cytosol | 2.7.7.41 | - | -
anteisopentadecanoyl-phosphatidate cytidylyltransferase | CTP + 1,2-dianteisopentadecanoyl-sn-glycerol 3-phosphate <=> PPi + CDP-1,2-dianteisopentadecanoylglycerol | cytosol | 2.7.7.41 | - | -
isohexadecanoyl-phosphatidate cytidylyltransferase | CTP + 1,2-diisohexadecanoyl-sn-glycerol 3-phosphate <=> PPi + CDP-1,2-diisohexadecanoylglycerol | cytosol | 2.7.7.41 | - | -
(S)-2-Aceto-2-hydroxybutanoate pyruvate-lyase (carboxylating) | 2-Oxobutyrate + 2-Hydroxyethyl-ThPP => TPP + 2-Aceto-2-hydroxybutanoate | cytosol | 2.2.1.6 | - | -
D-xylulose-5-phosphate:thiamin diphosphate | TPP + D-Xylulose5-phosphate <=> Glyceraldehyde3-phosphate + 2-(1,2-Dihydroxyethyl)-TPP | cytosol | 2.2.1.1, 2.2.1.3 | - | -
D-Sedoheptulose-7-phosphate:thiamin diphosphate | TPP + Sedoheptulose7-phosphate <=> ribose-5-phosphate + 2-(1,2-Dihydroxyethyl)-TPP | cytosol | 2.2.1.1 | - | -
Taurodeoxycholate amidohydrolase | H2O + Taurodeoxycholate <=> Taurine + Deoxycholate | cytosol | 3.5.1.24 | - | -
D-Glucose-6-phosphate ketol-isomerase | D-glucose-6-phosphate <=> D-fructose-6-phosphate | cytosol | 5.3.1.9 | - | -
Pyrophosphate:D-fructose-6-phosphate 1-phosphotransferase | PPi + D-fructose-6-phosphate => Phosphate + H+ + D-fructose-1,6-bisphosphate | cytosol | 2.7.1.90 | - | -
D-Mannose-6-phosphate ketol-isomerase | D-mannose-6-phosphate <=> D-fructose-6-phosphate | cytosol | 5.3.1.8 | - | -
trans-1,2-dihydrobenzene-1,2-diol:NADP+ oxidoreductase | NADP + trans-1,2-Dihydrobenzene-1,2-diol => NADPH + H+ + Catechol | cytosol | 1.3.1.20 | - | -
Glycerophosphodiester glycerophosphohydrolase | H2O + Glycerophosphodiester => Alcohol + Glycerol-3-phosphate | cytosol | 3.1.4.46 | - | -
thiol-containing-reductant:hydroperoxide oxidoreductase | H2O + Alcohol + R-S-S-R => 2 RSH + ROOH | cytosol | 1.11.1.15 | - | -
thiol-containing-reductant:hydroperoxide oxidoreductase | 2 RSH + ROOH <=> H2O + ROH + R-S-S-R | cytosol | 1.11.1.15 | - | -
Dethiobiotin:sulfur sulfurtransferase | 2 S + Dethiobiotin => BIOT + H2S | cytosol | 2.8.1.6 | - | -
Biotin:apo-[acetyl-CoA:carbondioxide ligase (ADP-forming)] ligase | ATP + H+ + BIOT + Apo-[acetyl-CoA carboxylase] => PPi + AMP + Holo-[acetyl-CoA carboxylase] | cytosol | 6.3.4.15 | - | -
protein N6-(octanoyl)lysine:sulfur sulfurtransferase | 2 S-Adenosyl-L-methionine + 2 H2S + Protein N6-(octanoyl)lysine => 2 L-Methionine + 2 5'-Deoxyadenosine + Protein N6-(lipoyl)lysine | cytosol | 2.8.1.8 | - | -
sn-Glycero-3-phospho-1-inositol glycerophosphohydrolase | H2O + sn-glycero-3-Phospho-1-inositol => Glycerol-3-phosphate + L-Inositol | cytosol | 3.1.4.44, 3.1.4.46 | - | -
Phenol sulfate sulfohydrolase | H2O + Arylsulfate => Sulfate + H+ + Phenol | cytosol | 3.1.6.1 | - | -
Sulfate adenyltransferase | H2O + ATP + GTP + Sulfate => Phosphate + PPi + GDP + APS | cytosol | 2.7.7.4 | - | -
S-(5-deoxy-D-ribos-5-yl)-L-homocysteine homocysteine-lyase | H2O + S-Ribosylhomocysteine => D-Ribose + Homocysteine | cytosol | 4.4.1.21 | - | -
citrate hydro-lyase | Citrate <=> Isocitrate | cytosol | 4.2.1.3 | - | -
Cellobiose 2-epimerase | CELB <=> D-Glucosyl-D-mannose | cytosol | 5.1.3.11 | - | -
alpha-D-Glucosiduronate glucuronohydrolase | H2O + alpha-D-Glucuronoside => Alcohol + Glucuronate | cytosol | 3.2.1.139 | - | -
Bilirubin beta-diglucuronide glucuronosohydrolase | 2 H2O + 6 H+ + Bilirubin-bisglucuronoside + Donor <=> 2 Glucuronate + D-Urobilinogen + Oxidized donor | cytosol | 1.-.-.-, 3.2.1.31 | - | -
Lactose 6-phosphate galactohydrolase | H2O + Lactose-6-phosphate => Phosphate + H+ + LACT | cytosol | 3.2.1.23 | - | -
Lactose galactohydrolase | H2O + LACT => D-Glucose + Galactose | cytosol | 3.2.1.108, 3.2.1.23 | - | -
xylose isomerase | D-Glucose <=> D-Fructose | cytosol | 5.3.1.5 | - | -
ATP:D-fructose 6-phosphotransferase | ATP + D-Fructose => ADP + D-fructose-6-phosphate | cytosol | 2.7.1.1, 2.7.1.4 | - | -
Amylomaltase (maltohexaose) | Maltose + Maltohexaose <=> D-Glucose + Maltoheptaose | cytosol | 2.4.1.25 | - | -
Glucokinase | ATP + D-Glucose => ADP + beta-D-Glucose 6-phosphate | cytosol | 2.7.1.2 | - | -
beta-glucosidase (methyl-alpha-D-glucoside) | H2O + alpha-Methyl-D-glucoside <=> D-Glucose + Methanol | cytosol | 3.2.1.21 | - | -
beta-glucosidase | H2O + beta-Methylglucoside <=> D-Glucose + Methanol | cytosol | 3.2.1.21 | - | -
Protein-L-glutamate-O4-methyl-ester acylhydrolase | H2O + Protein glutamate methyl ester <=> H+ + Methanol + Protein glutamate | cytosol | 3.1.1.61 | - | -
S-Adenosyl-L-methionine:protein-L-glutamate O-methyltransferase | S-Adenosyl-L-methionine + Protein glutamate => S-Adenosyl-homocysteine + Protein glutamate methyl ester | cytosol | 2.1.1.80 | - | -
uroporphyrinogen methyltransferase | 2 S-Adenosyl-L-methionine + UroporphyrinogenIII <=> 2 S-Adenosyl-homocysteine + 4 H+ + Sirohydrochlorin | cytosol | 2.1.1.107 | - | -
sirohydrochlorin ferrochelatase | Fe2+ + Sirohydrochlorin <=> 2 H+ + Siroheme | cytosol | - | - | -
aldose-1-epimerase | beta D-Galactose <=> Galactose | cytosol | 5.1.3.3 | - | -
Isomaltose 6-alpha-D-glucanohydrolase | H2O + Brachiose => 2 D-Glucose | cytosol | 3.2.1.10 | - | -
N-Acyl-O-acetylneuraminate O-acetylesterase | H2O + N-Acetyl-O-acetylneuraminate => Acetate + H+ + Neu5Ac | cytosol | 3.1.1.53 | - | -
Pyrimidine-5'-nucleotide phosphoribo(deoxyribo)hydrolase | H2O + Pyrimidine 5'-nucleotide => 3 H+ + ribose-5-phosphate + Pyrimidine | cytosol | 3.2.2.10 | - | -
Purine nucleoside:orthophosphate ribosyltransferase | Phosphate + H+ + Nebularine <=> Purine + Ribose 1-phosphate | cytosol | 2.4.2.1 | - | -
5alpha-cholestan-3-one:NADP+ delta7-oxidoreductase | NADPH + H+ + Cholestenone => NADP + 5alpha-Cholestan-3-one | cytosol | 1.3.1.22 | - | -
D-O-Phosphoserine phosphohydrolase | H2O + D-O-Phosphoserine => Phosphate + H+ + D-Serine | cytosol | 3.1.3.3 | - | -
dTDPglucose 4-epimerase | dTDPglucose <=> dTDP-galactose | cytosol | 5.1.3.2 | - | -
2-Acetolactate methylmutase | 2-Oxo-3-hydroxyisovalerate => ALCTT | cytosol | 5.4.99.3, 1.1.1.86 | - | -
3'-Ribonucleotide phosphohydrolase | H2O + 3'-Ribonucleotide => Phosphate + H+ + Ribonucleoside | cytosol | 3.1.3.6 | - | -
Nucleoside-2',3'-cyclic-phosphate 3'-nucleotidohydrolase | H2O + 2',3'-Cyclic nucleotide => Nucleoside 3'-phosphate | cytosol | 3.1.4.16 | - | -
Galactosylglycerol galactohydrolase | H2O + Galactosylglycerol => Glycerol + Galactose | cytosol | 3.2.1.23 | - | -
Digalactosylceramide galactohydrolase | H2O + Digalactosylceramide => Galactose + Cerebroside | cytosol | 3.2.1.22 | - | -
L-Glutaminyl-peptide gamma-gluramyltransferase (cyclizing) | H+ + L-Glutaminyl-peptide => NH3 + 5-Oxoprolyl-peptide | cytosol | 2.3.2.5 | - | -
N-Acetylmuramoyl-Ala amidohydrolase | H2O + N-Acetylmuramoyl-Ala <=> L-Alanine + N-Acetyl-D-muramoate | cytosol | 3.5.1.28 | - | -
N-Acetylmuramoyl-Ala amidohydrolase | H2O + N-Acetylmuramoyl-Ala <=> L-Alanine + N-Acetylmuramate | cytosol | 3.5.1.28 | - | -
O-Succinylbenzoyl-CoA 1,4-dihydroxy-2-naphthoate-lyase | Succinylbenzoyl-CoA => CoA + 1-4-Dihydroxy-2-naphthoate | cytosol | 4.1.3.36 | - | -
Trihexosylceramide N-acetylhexosaminohydrolase | H2O + Globoside => N-Acetyl-D-chondrosamine + Trihexosylceramide | cytosol | 3.2.1.52 | - | -
3-Phospho-D-erythronate hydro-lyase | 3-Phospho-D-erythronate <=> H2O + Phosphoenol-4-deoxy-3-tetrulosonate | cytosol | 4.2.1.11 | - | -
(S)-4-Amino-5-oxopentanoate:NADP+ 5-oxidoreductase | NADP + Phosphate + L-Glutamate1-semialdehyde <=> NADPH + L-Glutamyl 1-phosphate | cytosol | 1.2.1.41 | - | -
ATP:L-methione S-adenosyltransferase | H2O + ATP + Selenomethionine <=> Phosphate + PPi + Se-Adenosylselenomethionine | cytosol | 2.5.1.6 | - | -
dTDP-6-deoxy-L-mannose:NADP+ 4-oxidoreductase | NADPH + H+ + GDP-4-oxo-L-rhamnose => NADP + GDP-L-rhamnose | cytosol | 1.1.1.133 | - | -
rxn03282 | NAD + 5beta-Cholestane-3alpha,7alpha,26-triol <=> NADH + H+ + 3alpha,7alpha-Dihydroxy-5beta-cholestan-26-al | cytosol | 1.1.1.1 | - | -
ATP:adenylylsulfate 3'-phosphotransferase | ATP + Adenylylselenate <=> ADP + H+ + 3'-Phosphoadenylylselenate | cytosol | 2.7.1.25 | - | -
Bilirubin beta-diglucuronide glucuronosohydrolase | 2 H2O + 4 H+ + Bilirubin-bisglucuronoside => 2 Glucuronate + D-Urobilinogen | cytosol | 3.2.1.31 | - | -
Undecaprenyl-diphospho-N-acetylmuramoyl-(N-acetylglucosamine)- | ATP + NH3 + Undecaprenyl-diphospho-N-acetylmuramoyl--N-acetylglucosamine-L-ala-D-glu-meso-2-6-diaminopimeloyl-D-ala-D-ala => ADP + Phosphate + H+ + Undecaprenyl-diphospho-N-acetylmuramoyl-(N-acetylglucosamine)-L-alanyl-D-glutaminyl-meso-2,6-diaminopimeloyl-D-alanyl-D-alanine | cytosol | 6.3.1.2 | - | -
Gal-beta1->3GalNAc-beta1->4Gal-beta1->4Glc-beta1->1'Cer | H2O + GA1 => Galactose + GA2 | cytosol | 3.2.1.23 | - | -
beta-D-Galactosyl-1,4-beta-D-glucosylceramide | H2O + GA2 => N-Acetyl-D-chondrosamine + LacCer | cytosol | 3.2.1.52 | - | -
Acylneuraminyl hydrolase | H2O + GQ1 => Neu5Ac + GT1b | cytosol | 3.2.1.18 | - | -
rxn03467 | H2O + GT1b => Neu5Ac + GD1b | cytosol | 3.2.1.18 | - | -
rxn03548 | trans-3-Chloro-2-propene-1-ol => 2 H+ + 3-Chloroallyl aldehyde | cytosol | 1.1.1.1 | - | -
rxn03549 | cis-3-Chloro-2-propene-1-ol => 2 H+ + 3-Chloroallyl aldehyde | cytosol | 1.1.1.1 | - | -
trans-hexaprenyltranstransferase | Isopentenyldiphosphate + all-trans-Hexaprenyl diphosphate => PPi + all-trans-Heptaprenyl diphosphate | cytosol | 2.5.1.30 | - | -
rxn12008 | Isopentenyldiphosphate + all-trans-Heptaprenyl diphosphate => PPi + Farnesylfarnesylgeraniol | cytosol | 2.5.1.- | - | -
(E)-octaprenyl-diphosphate:isopentenyl-diphosphate | Isopentenyldiphosphate + Farnesylfarnesylgeraniol => PPi + Solanesyl diphosphate | cytosol | 2.5.1.11 | - | -
(E)-nonaprenyl-diphosphate:isopentenyl-diphosphatenonaprenyltranstransferase | Isopentenyldiphosphate + Solanesyl diphosphate => PPi + all trans Decaprenyl diphosphate | cytosol | 2.5.1.- | - | -
di-trans,poly-cis-decaprenyl-diphosphate:isopentenyl-diphosphate | Isopentenyldiphosphate + all trans Decaprenyl diphosphate => PPi + Bactoprenyl diphosphate | cytosol | 2.5.1.31 | - | -
murein polymerizing transglycosylase 2 (three linked units) | Undecaprenyl-diphospho-N-acetylmuramoyl--N-acetylglucosamine-L-ala-D-glu-meso-2-6-diaminopimeloyl-D-ala-D-ala + two linked disacharide pentapeptide murein units (uncrosslinked, middle of chain) <=> Bactoprenyl diphosphate + three linked disacharide pentapeptide murein units (uncrosslinked, middle of chain) | cytosol | - | - | -
murein crosslinking transpeptidase 1A:(A2pm->D-ala) (periplasm) | three linked disacharide pentapeptide murein units (uncrosslinked, middle of chain) <=> 2 D-Alanine + three disacharide linked murein units (pentapeptide crosslinked tetrapeptide (A2pm->D-ala) tetrapeptide corsslinked tetrapeptide (A2pm->D-ala)) (middle of chain) | cytosol | - | - | -
murein D,D-carboxypeptidase (murein5px4p) (periplasm) | H2O + two disacharide linked murein units, pentapeptide crosslinked tetrapeptide (A2pm->D-ala) (middle of chain) <=> D-Alanine + two disacharide linked murein units, tetrapeptide corsslinked tetrapeptide (A2pm->D-ala) (middle of chain) | cytosol | 3.4.16.4 | - | -
murein D,D-carboxypeptidase (murein5px4px4p) (periplasm) | H2O + three disacharide linked murein units (pentapeptide crosslinked tetrapeptide (A2pm->D-ala) tetrapeptide corsslinked tetrapeptide (A2pm->D-ala)) (middle of chain) <=> D-Alanine + three disacharide linked murein units (tetrapeptide crosslinked tetrapeptide (A2pm->D-ala) & tetrapeptide corsslinked tetrapeptide (A2pm->D-ala)) (middle of chain) | cytosol | 3.4.16.4 | - | -
murein D,D-carboxypeptidase (murein5p5p) (periplasm) | H2O + two linked disacharide pentapeptide murein units (uncrosslinked, middle of chain) <=> D-Alanine + two linked disacharide pentapeptide and tetrapeptide murein units (uncrosslinked, middle of chain) | cytosol | 3.4.16.4 | - | -
murein D,D-carboxypeptidase (murein5p4p) (periplasm) | H2O + two linked disacharide pentapeptide and tetrapeptide murein units (uncrosslinked, middle of chain) <=> D-Alanine + two linked disacharide tetrapeptide murein units (uncrosslinked, middle of chain) | cytosol | 3.4.16.4 | - | -
murein D,D-carboxypeptidase (murein5p3p) (periplasm) | H2O + two linked disacharide pentapeptide and tripeptide murein units (uncrosslinked, middle of chain) <=> D-Alanine + two linked disacharide tetrapeptide and tripeptide murein units (uncrosslinked, middle of chain) | cytosol | 3.4.16.4 | - | -
murein L,D-carboxypeptidase (murein4p4p) (periplasm) | H2O + two linked disacharide tetrapeptide murein units (uncrosslinked, middle of chain) <=> D-Alanine + two linked disacharide tetrapeptide and tripeptide murein units (uncrosslinked, middle of chain) | cytosol | 3.4.17.13 | - | -
murein L,D-carboxypeptidase (murein4p3p) (periplasm) | H2O + two linked disacharide tetrapeptide and tripeptide murein units (uncrosslinked, middle of chain) <=> D-Alanine + two linked disacharide tripeptide murein units (uncrosslinked, middle of chain) | cytosol | 3.4.17.13 | - | -
murein D,D-endopeptidase (murein5px4p) (periplasm) | H2O + two disacharide linked murein units, pentapeptide crosslinked tetrapeptide (A2pm->D-ala) (middle of chain) <=> two linked disacharide pentapeptide and tetrapeptide murein units (uncrosslinked, middle of chain) | cytosol | - | - | -
UDPMurAc(oyl-L-Ala-D-gamma-Glu-L-Lys-D-Ala-D-Ala):undecaprenyl- | Undecaprenylphosphate + UDP-N-acetylmuramoyl-L-alanyl-D-glutamyl-L-lysyl-D-alanyl-D-alanine <=> UMP + N-acetylmuramoyl-L-alanyl-D-glutamyl-L-lysyl-D-alanyl-D-alanine-diphosphoundecaprenol | cytosol | 2.7.8.13 | - | -
UDP-N-acetylglucosamine-N-acetylmuramyl-(pentapeptide)pyrophosphoryl-undecaprenol N-acetylglucosamine transferase | UDP-N-acetylglucosamine + N-acetylmuramoyl-L-alanyl-D-glutamyl-L-lysyl-D-alanyl-D-alanine-diphosphoundecaprenol <=> UDP + Undecaprenyl-diphospho-N-acetylmuramoyl-(N-acetylglucosamine)-L-alanyl-D-glutamyl-L-lysyl-D-alanyl-D-alanine | cytosol | 2.4.1.227 | - | -
Undecaprenyl-diphospho-N-acetylmuramoyl-(N-acetylglucosamine)- | ATP + NH3 + Undecaprenyl-diphospho-N-acetylmuramoyl-(N-acetylglucosamine)-L-alanyl-D-glutamyl-L-lysyl-D-alanyl-D-alanine => ADP + Phosphate + H+ + Undecaprenyl-diphospho-N-acetylmuramoyl-(N-acetylglucosamine)-L-alanyl-D-glutaminyl-L-lysyl-D-alanyl-D-alanine | cytosol | 6.3.1.2 | - | -
L-serine:NADP+ 3-oxidoreductase | NADPH + H+ + 2-Aminomalonate semialdehyde => NADP + L-Serine | cytosol | 1.1.1.276 | - | -
rxn04866 | NADPH + H+ + GDP-4-keto-6-L-deoxygalactose => NADP + GDP-L-fucose | cytosol | 1.1.1.271 | - | -
CoA:NADP+ oxidoreductase | NADPH + H+ + CoA-disulfide => NADP + 2 CoA | cytosol | 1.8.1.14 | - | -
5'-ribonucleotide phosphohydrolase | H2O + 5'-Ribonucleotide => Phosphate + H+ + Ribonucleoside | cytosol | 3.1.3.5 | - | -
KAS1 | 10 NADPH + 14 H+ + 5 Malonyl-CoA + Isobutyryl-CoA => 4 H2O + 10 NADP + 6 CoA + 5 CO2 + fa1 | cytosol | 2.3.1.41 | - | -
FACOAL140(ISO) | ATP + CoA + H+ + fa1 => PPi + AMP + fa1coa | cytosol | 6.2.1.3 | - | -
fatty-acid--CoA ligase (Iso-C14:0) | ATP + CoA + H+ + fa1 => PPi + AMP + Iso-C14:0 CoA | cytosol | 6.2.1.3 | - | -
KAS11 | 12 NADPH + 17 H+ + 6 Malonyl-CoA + Isovaleryl-CoA => 5 H2O + 12 NADP + 7 CoA + 6 CO2 + fa11 | cytosol | 2.3.1.41 | - | -
FACOAL170(ISO) | ATP + CoA + H+ + fa11 => PPi + AMP + fa11coa | cytosol | 6.2.1.3 | - | -
fatty-acid--CoA ligase (Iso-C17:0) | ATP + CoA + H+ + fa11 => PPi + AMP + Iso-C17:0 CoA | cytosol | 6.2.1.3 | - | -
KAS12 | 12 NADPH + 17 H+ + 6 Malonyl-CoA + 2-Methylbutyryl-CoA => 5 H2O + 12 NADP + 7 CoA + 6 CO2 + fa12 | cytosol | 2.3.1.41 | - | -
FACOAL170(anteiso) | ATP + CoA + H+ + fa12 => PPi + AMP + fa12coa | cytosol | 6.2.1.3 | - | -
fatty-acid--CoA ligase (anteiso-C17:0) | ATP + CoA + H+ + fa12 => PPi + AMP + Anteiso-C17:0 CoA | cytosol | 6.2.1.3 | - | -